4-amino-4-deoxy-alpha-L-arabinose undecaprenyl phosphate biosynthesis in Xenorhabdus szentirmaii DSM 16338

Class: Glycolipid biosynthesis. Proteins placed by automatic annotation (unreviewed entries).

Sub-pathway: 4-amino-4-deoxy-alpha-L-arabinose undecaprenyl phosphate from UDP-4-deoxy-4-formamido-beta-L-arabinose and undecaprenyl phosphate
Step 1 of 2: undecaprenyl-phosphate 4-deoxy-4-formamido-L-arabinose transferase (EC 2.4.2.53). Genes: pbgP (XSR1_10300, W1IQZ8)
  UDP-4-deoxy-4-formamido-beta-L-arabinose + di-trans,octa-cis-undecaprenyl phosphate = 4-deoxy-4-formamido-alpha-L-arabinopyranosyl di-trans,octa-cis-undecaprenyl phosphate + UDP [RHEA:27722]
Step 2 of 2: 4-deoxy-4-formamido-L-arabinose-phosphoundecaprenol deformylase (EC 3.5.1.n3). Genes: pbgP (XSR1_10298, W1IQU6)
  4-deoxy-4-formamido-alpha-L-arabinopyranosyl di-trans,octa-cis-undecaprenyl phosphate + H2O = 4-amino-4-deoxy-alpha-L-arabinopyranosyl di-trans,octa-cis-undecaprenyl phosphate + formate [RHEA:27734]
